EMBL GEMs Verminephrobacter eiseniae EF01 2: Methylglyoxal Metabolism
Organism: Verminephrobacter eiseniae EF01 2
4 reactions and 4 genes.
The model file names no subsystems; reactions are grouped by the subsystem or pathway that their identifiers have in BiGG, VMH, KEGG or MetaCyc, so a group may be only a fragment of its pathway.

1. Methylglyoxal synthase, EC 4.2.3.3
   Dihydroxyacetone phosphate → Methylglyoxal + Phosphate  (cytosol)
   Genes: none (spontaneous)

2. D-Lactaldehyde:NAD+ 1-oxidoreductase, EC 1.1.1.79
   H+ + Methylglyoxal + NADH → D-Lactaldehyde + NAD+  (cytosol)
   Genes: WP_011809642.1

3. Lactoylglutathione lyase, EC 4.4.1.5
   Reduced glutathione + Methylglyoxal → (R)-S-Lactoylglutathione  (cytosol)
   Genes: WP_011810443.1 or WP_011812331.1

4. Hydroxyacylglutathione hydrolase, EC 3.1.2.6
   H2O + (R)-S-Lactoylglutathione → Reduced glutathione + H+ + D-Lactate  (cytosol)
   Genes: WP_011808388.1